# Histidine metabolism - Sphingomonas bisphenolicum
KEGG pathway sbin00340
Organism: Sphingomonas bisphenolicum (Prokaryotes > Bacteria > Alphaproteobacteria > Sphingomonas)
Genes are placed on KEGG's reference pathway by orthology. The organism may not use every step.
Class: Metabolism > Amino acid metabolism

[Histidine biosynthesis, PRPP => histidine (module M00026, complete in this genome)]
1) 5-Phospho-alpha-D-ribose 1-diphosphate <=> 1-(5-Phospho-D-ribosyl)-ATP. 1-(5-Phospho-D-ribosyl)-ATP + Diphosphate <=> ATP + 5-Phospho-alpha-D-ribose 1-diphosphate (R01071, EC 2.4.2.17). Catalysed by ATP phosphoribosyltransferase: hisG (SBA_ch1_07530); ATP phosphoribosyltransferase regulatory subunit: hisZ (SBA_ch1_11520).
2) 1-(5-Phospho-D-ribosyl)-ATP => Phosphoribosyl-AMP. 1-(5-Phospho-D-ribosyl)-ATP + H2O <=> Phosphoribosyl-AMP + Diphosphate (R04035, EC 3.6.1.31). Catalysed by phosphoribosyl-ATP pyrophosphohydrolase: hisE (SBA_ch1_10950).
3) Phosphoribosyl-AMP => 5-(5-Phospho-D-ribosylaminoformimino)-1-(5-phosphoribosyl)-imidazole-4-carboxamide. Phosphoribosyl-AMP + H2O <=> 5-(5-Phospho-D-ribosylaminoformimino)-1-(5-phosphoribosyl)-imidazole-4-carboxamide (R04037, EC 3.5.4.19). Catalysed by phosphoribosyl-AMP cyclohydrolase: hisI (SBA_ch1_29440).
4) 5-(5-Phospho-D-ribosylaminoformimino)-1-(5-phosphoribosyl)-imidazole-4-carboxamide <=> N-(5'-Phospho-D-1'-ribulosylformimino)-5-amino-1-(5''-phospho-D-ribosyl)-4-imidazolecarboxamide (R04640, EC 5.3.1.16). Catalysed by phosphoribosylformimino-5-aminoimidazole carboxamide ribotide isomerase: hisA (SBA_ch1_10980).
5) N-(5'-Phospho-D-1'-ribulosylformimino)-5-amino-1-(5''-phospho-D-ribosyl)-4-imidazolecarboxamide => D-erythro-1-(Imidazol-4-yl)glycerol 3-phosphate. N-(5'-Phospho-D-1'-ribulosylformimino)-5-amino-1-(5''-phospho-D-ribosyl)-4-imidazolecarboxamide + L-Glutamine <=> D-erythro-1-(Imidazol-4-yl)glycerol 3-phosphate + 1-(5'-Phosphoribosyl)-5-amino-4-imidazolecarboxamide + L-Glutamate (R04558, EC 4.3.2.10). Catalysed by imidazole glycerol-phosphate synthase subunit HisF: hisF (SBA_ch1_10970); imidazole glycerol-phosphate synthase subunit HisH: hisH (SBA_ch1_10990).
6) D-erythro-1-(Imidazol-4-yl)glycerol 3-phosphate => 3-(Imidazol-4-yl)-2-oxopropyl phosphate. D-erythro-1-(Imidazol-4-yl)glycerol 3-phosphate <=> 3-(Imidazol-4-yl)-2-oxopropyl phosphate + H2O (R03457, EC 4.2.1.19). Catalysed by imidazoleglycerol-phosphate dehydratase: hisB (SBA_ch1_11010).
7) 3-(Imidazol-4-yl)-2-oxopropyl phosphate <=> L-Histidinol phosphate. L-Histidinol phosphate + 2-Oxoglutarate <=> 3-(Imidazol-4-yl)-2-oxopropyl phosphate + L-Glutamate (R03243, EC 2.6.1.9). Catalysed by histidinol-phosphate aminotransferase: SBA_ch1_00410, hisC_1 (SBA_ch1_08690), SBA_ch1_15090, hisC_2 (SBA_ch1_15100).
8) L-Histidinol phosphate => L-Histidinol. L-Histidinol phosphate + H2O <=> L-Histidinol + Orthophosphate (R03013, EC 3.1.3.15). Catalysed by histidinol-phosphatase: SBA_ch1_06930.
9) L-Histidinol => L-Histidinal. L-Histidinol + NAD+ <=> L-Histidinal + NADH + H+ (R03012, EC 1.1.1.23). Catalysed by histidinol dehydrogenase: hisD (SBA_ch1_07540).
10) L-Histidinal => L-Histidine. L-Histidinal + H2O + NAD+ <=> L-Histidine + NADH + H+ (R01163, EC 1.1.1.23). Catalysed by histidinol dehydrogenase: hisD.

[Histidine degradation, histidine => N-formiminoglutamate => glutamate (module M00045, complete in this genome)]
1) L-Histidine => Urocanate. L-Histidine <=> Urocanate + Ammonia (R01168, EC 4.3.1.3). Catalysed by histidine ammonia-lyase: hutH (SBA_ch2_1660).
2) Urocanate => 4-Imidazolone-5-propanoate. 4-Imidazolone-5-propanoate <=> Urocanate + H2O (R02914, EC 4.2.1.49). Catalysed by urocanate hydratase: hutU (SBA_ch2_1640).
3) 4-Imidazolone-5-propanoate => N-Formimino-L-glutamate. 4-Imidazolone-5-propanoate + H2O <=> N-Formimino-L-glutamate (R02288, EC 3.5.2.7). Catalysed by imidazolonepropionase: hutI (SBA_ch2_1670).
4) N-Formimino-L-glutamate => N-Formyl-L-glutamate. N-Formimino-L-glutamate + H2O <=> N-Formyl-L-glutamate + Ammonia (R02286, EC 3.5.3.13). Catalysed by formimidoylglutamate deiminase: SBA_ch2_1680.
5) N-Formyl-L-glutamate => L-Glutamate. N-Formyl-L-glutamate + H2O <=> Formate + L-Glutamate (R00525, EC 3.5.1.68). Catalysed by N-formylglutamate deformylase: SBA_ch2_1650.

[Further reactions]
  L-Glutamate + L-Cysteine => gamma-L-Glutamyl-L-cysteine. ATP + L-Glutamate + L-Cysteine <=> ADP + Orthophosphate + gamma-L-Glutamyl-L-cysteine (R00894, EC 6.3.2.2). Catalysed by glutamate---cysteine ligase: gsh1 (SBA_ch1_08290).
  L-Histidine => Hercynine. L-Histidine + 3 S-Adenosyl-L-methionine + H+ <=> Hercynine + 3 S-Adenosyl-L-homocysteine (R01169, EC 2.1.1.44). Catalysed by L-histidine Nalpha-methyltransferase: SBA_ch1_01040.
  Imidazole-4-acetaldehyde => Imidazole-4-acetate. Imidazole-4-acetaldehyde + NAD+ + H2O <=> Imidazole-4-acetate + NADH + H+ (R04065, EC 1.2.1.3). Catalysed by aldehyde dehydrogenase (NAD+): SBA_ch1_19020, SBA_ch1_21270, SBA_ch2_0070, SBA_ch2_1810, SBA_ch2_5360, SBA_ch2_6300, SBA_ch2_6330, SBA_ch2_7050, SBA_ch2_7790.
  N-Methylhistamine => Methylimidazole acetaldehyde. N-Methylhistamine + H2O + Oxygen <=> Methylimidazole acetaldehyde + Ammonia + Hydrogen peroxide (R04674, EC 1.4.3.4). Catalysed by monoamine oxidase: SBA_ch1_00390.

[Compounds on the reference map, across all species]
L-Glutamate; 2-Oxoglutarate; L-Aspartate; 5-Phospho-alpha-D-ribose 1-diphosphate; L-Histidine; Carnosine; Histamine; N-Formimino-L-glutamate; Urocanate; L-Histidinol; N-Formyl-L-aspartate; N-Formyl-L-glutamate; L-Histidinol phosphate; N(pi)-Methyl-L-histidine; beta-Alanyl-N(pi)-methyl-L-histidine; 3-(Imidazol-4-yl)-2-oxopropyl phosphate; L-Histidinal; 1-(5-Phospho-D-ribosyl)-ATP; Phosphoribosyl-AMP; Imidazole-4-acetate; Imidazol-5-yl-pyruvate; N-Formimino-L-aspartate; 4-Imidazolone-5-propanoate; 1-(5-Phosphoribosyl)imidazole-4-acetate; D-erythro-1-(Imidazol-4-yl)glycerol 3-phosphate; 1-(5'-Phosphoribosyl)-5-amino-4-imidazolecarboxamide; 5-(5-Phospho-D-ribosylaminoformimino)-1-(5-phosphoribosyl)-imidazole-4-carboxamide; N-(5'-Phospho-D-1'-ribulosylformimino)-5-amino-1-(5''-phospho-D-ribosyl)-4-imidazolecarboxamide; N-Methylhistamine; Imidazole-4-acetaldehyde; (1-Ribosylimidazole)-4-acetate; 4-Imidazolone-5-acetate; 4-(beta-Acetylaminoethyl)imidazole; Hydantoin-5-propionate; Imidazole lactate; Ergothioneine; Thiourocanic acid; 4-Oxoglutaramate; Hercynine; Methylimidazole acetaldehyde; Methylimidazoleacetic acid; N-Carbamyl-L-glutamate; Isoglutamine; Formylisoglutamine; Dihydrourocanate; S-(Hercyn-2-yl)-L-cysteine S-oxide; gamma-L-Glutamyl-S-(hercyn-2-yl)-L-cysteine S-oxide

[Modules complete in this genome]
  Histidine biosynthesis, PRPP => histidine (M00026)
  Histidine degradation, histidine => N-formiminoglutamate => glutamate (M00045)

[Related pathways]
  Pentose phosphate pathway; Purine metabolism; Alanine, aspartate and glutamate metabolism
